A KEGG organism pathway
Organism: Spirosoma foliorum (Prokaryotes > Bacteria > Bacteroidota > Spirosoma)
Genes are placed on KEGG's reference pathway by orthology. The organism may not use every step.

Reactions
- L-Glutamate => L-Glutamyl 5-phosphate. ATP + L-Glutamate <=> ADP + L-Glutamyl 5-phosphate (R00239, EC 2.7.2.11). Catalysed by glutamate 5-kinase: proB (H3H32_20985).
- L-Glutamyl 5-phosphate => L-Glutamate 5-semialdehyde. L-Glutamate 5-semialdehyde + Orthophosphate + NADP+ <=> L-Glutamyl 5-phosphate + NADPH + H+ (R03313, EC 1.2.1.41). Catalysed by glutamate-5-semialdehyde dehydrogenase: H3H32_20990.

This pathway is Carbapenem biosynthesis - Spirosoma foliorum.
KEGG pathway sfol00332
Class: Metabolism > Biosynthesis of other secondary metabolites
